AGORA2 Lactobacillus paracasei subsp paracasei Lpp46: Purine catabolism
Organism: Lactobacillus paracasei subsp paracasei Lpp46
15 reactions and 17 genes.
Reactions are grouped by the subsystem they have in other AGORA2 strains.

1. 5aizc decarboxylase, EC 4.1.1.21
   5-amino-1-(5-phospho-D-ribosyl)imidazole-4-carboxylate + proton -> 5-amino-1-(5-phospho-D-ribosyl)imidazole + Carbon dioxide  (cytoplasm)
   Genes: ((LPP46_RS06725 or LPP46_RS01075) and LPP46_RS06720) or LPP46_RS06725 or LPP46_RS01075 or LPP46_RS06720

2. 5-Hydroxyisourate amidohydrolase
   5-Hydroxyisourate + Water <-> 5-Hydroxy-2-oxo-4-ureido-2,5-dihydro-1H-imidazole-5-carboxylate + proton  (cytoplasm)
   Genes: WP_003568013.1 or LPP46_RS08075 or WP_013245745.1

3. 2-oxo-4-hydroxy-4-carboxy-5-ureidoimidazoline decarboxylase, EC 4.1.1.97
   5-Hydroxy-2-oxo-4-ureido-2,5-dihydro-1H-imidazole-5-carboxylate + proton -> Allantoin + Carbon dioxide  (cytoplasm)
   Genes: WP_003568058.1

4. Adenosine Deaminase, EC 3.5.4.4
   Adenosine + Water + proton -> Inosine + Ammonium  (cytoplasm)
   Genes: WP_003571237.1 or LPP46_RS03890

5. Purine-Nucleoside Phosphorylase (Inosine), EC 2.4.2.1, 2.4.2.15
   Inosine + hydrogenphosphate <-> Hypoxanthine + alpha-D-Ribose 1-phosphate  (cytoplasm)
   Genes: LPP46_RS01520 or WP_003563103.1

6. Purine-Nucleoside Phosphorylase (Deoxyinosine), EC 2.4.2.1, 2.4.2.4
   Deoxyinosine + hydrogenphosphate <-> 2-Deoxy-D-ribose 1-phosphate + Hypoxanthine  (cytoplasm)
   Genes: LPP46_RS01520 or WP_003563103.1

7. Purine-Nucleoside Phosphorylase (Deoxyadenosine), EC 2.4.2.1
   2-deoxyadenosine + hydrogenphosphate <-> 2-Deoxy-D-ribose 1-phosphate + Adenine  (cytoplasm)
   Genes: LPP46_RS01520 or WP_003563103.1

8. Purine-Nucleoside Phosphorylase (Deoxyguanosine), EC 2.4.2.1, 2.4.2.4
   Deoxyguanosine + hydrogenphosphate <-> 2-Deoxy-D-ribose 1-phosphate + Guanine  (cytoplasm)
   Genes: LPP46_RS01520 or WP_003563103.1

9. Guanine Deaminase, EC 3.5.4.3
   Guanine + Water + proton -> Ammonium + Xanthine  (cytoplasm)
   Genes: LPP46_RS03890 or WP_003571237.1

10. Xanthine hydrolysis
   Water + Xanthine <-> 5-Ureido-4-imidazole carboxylate + proton  (cytoplasm)
   Genes: LPP46_RS03545

11. xanthine phosphoribosyltransferase, EC 2.4.2.22, 2.4.2.8
   5-Phospho-alpha-D-ribose 1-diphosphate + Xanthine -> Diphosphate + Xanthosine 5-phosphate  (cytoplasm)
   Genes: LPP46_RS12350 or LPP46_RS01065 or WP_003566514.1

12. Purine-Nucleoside Phosphorylase (Guanosine), EC 2.4.2.1, 2.4.2.15
   Guanosine + hydrogenphosphate <-> Guanine + alpha-D-Ribose 1-phosphate  (cytoplasm)
   Genes: LPP46_RS01520 or WP_003563103.1

13. Purine nucleoside:orthophosphate ribosyltransferase
   Nebularine + hydrogenphosphate <-> Purine + alpha-D-Ribose 1-phosphate  (cytoplasm)
   Genes: WP_003563103.1

14. Urate-3-ribonucleoside:orthophosphate D-ribosyltransferase
   hydrogenphosphate + Urate-3-ribonucleoside <-> alpha-D-Ribose 1-phosphate + Urate  (cytoplasm)
   Genes: LPP46_RS03895 or WP_020751692.1

15. N-Formiminoglycine hydroxylase
   N-Formimidoylglycine <-> 4-Imidazolone + Water + proton  (cytoplasm)
   Genes: LPP46_RS03545

Genes: LPP46_RS06725, LPP46_RS01075, LPP46_RS06720, WP_003568013.1, LPP46_RS08075, WP_013245745.1, WP_003571237.1, LPP46_RS03890, WP_003568058.1, LPP46_RS03545, WP_003563103.1, LPP46_RS01520, LPP46_RS03895, WP_020751692.1, LPP46_RS12350, LPP46_RS01065, WP_003566514.1